IMP biosynthesis via salvage pathway in Nocardioides panzhihuensis

Class: Purine metabolism. Proteins placed by automatic annotation (unreviewed entries).

Sub-pathway: IMP from hypoxanthine
Step 1 of 1: hypoxanthine phosphoribosyltransferase (EC 2.4.2.8). Genes: BJ988_004603 (A0A7Z0IUG9)
  GMP + diphosphate = guanine + 5-phospho-alpha-D-ribose 1-diphosphate [RHEA:25424]
  IMP + diphosphate = hypoxanthine + 5-phospho-alpha-D-ribose 1-diphosphate [RHEA:17973]
